Glycoside Hydrolase family GH5_19
=================================

CAZy family.
Mechanism: Retaining e
Clan: GH-A
3D Structure Status: ( β / α ) 8 barrel
Catalytic Nucleophile/Base: Glu (experimental)
Catalytic Proton Donor: Glu (experimental)
Note: Once known as cellulase family A; many members have been assigned to subfamilies as described by Aspeborg et al. (2012) BMC Evol Biol. 12(1):186 (PMID: 22992189).

Activities (name, then the residues and bonds around the reacting bond, then the reactant):
EC 3.2.1.25: b-mannosidase [bDManp 1,X alcohol H2O
EC 3.2.1.-: mannan exo-b-1,4-mannosidase [bDManp 1,4 bDManp 1,4 bDManp H2O
Characterized enzymes:
exo-β-1,4-mannosidase (GH5_Pool2), EC 3.2.1.- - uncultured archaeon; GenBank QFQ13828.1; UniProt A0A5P8EA52
β-mannosidase (Tth Man5;Theth_0949), EC 3.2.1.25 - Pseudothermotoga thermarum DSM 5069; GenBank AEH51033.1; UniProt F7YX66